Organism: Brassica oleracea
Source: MapMan bin assignment (PLAZA 5.0)

Genes assigned to this bin (5):
BolC2t06179H, BolC3t12785H, BolC6t38548H, BolC6t39768H, BolC9t59930H

MapMan bin: Chromatin organisation > DNA methylation > RNA-directed DNA methylation (RdDM) pathway > downstream SUVH-DNAJ methylation reader complex > methylated DNA binding component SUVH1/3
Identifier: 12.5.1.16.1
Parent bin: Chromatin organisation > DNA methylation > RNA-directed DNA methylation (RdDM) pathway > downstream SUVH-DNAJ methylation reader complex
